Pentose and glucuronate interconversion in Thermomicrobium roseum DSM 5159

Class: Carbohydrate metabolism. Proteins placed by automatic annotation (unreviewed entries).

Member: mannonate dehydratase (EC 4.2.1.8). Genes: trd_0912 (B9KZJ0)
  D-mannonate = 2-dehydro-3-deoxy-D-gluconate + H2O [RHEA:20097]
